Cell cycle organisation > mitosis and meiosis > chromatin condensation > condensin I/II complex > component CAP-E2/SMC2
Selaginella moellendorffii, MapMan bin assignment (PLAZA 5.0)

Identifier: 13.3.1.1.2
Parent bin: Cell cycle organisation > mitosis and meiosis > chromatin condensation > condensin I/II complex

Genes assigned to this bin (1):
- SMO076G0001
